# Two-component system - Haloferax larsenii
KEGG pathway hls02020
Organism: Haloferax larsenii (Prokaryotes > Archaea > Methanobacteriota > Haloferax)
The steps and any description are KEGG's general ones. This genome's genes are matched to them by orthology.
Class: Environmental Information Processing > Signal transduction

Two-component signal transduction systems enable bacteria to sense, respond, and adapt to changes in their environment or in their intracellular state. Each two-component system consists of a sensor protein-histidine kinase (HK) and a response regulator (RR). In the prototypical two-component pathway, the sensor HK phosphorylates its own conserved His residue in response to a signal(s) in the environment. Subsequently, the phosphoryl group of HK is transferred onto a specific Asp residue on the RR. The activated RR can then effect changes in cellular physiology, often by regulating gene expression. Two-component pathways thus often enable cells to sense and respond to stimuli by inducing changes in transcription.

## Interactions and regulation (reference wiring, genes placed by orthology)
The complex of KU306_10800 [cheA] + KU306_01930 [mcp] group (KU306_01930 [mcp], KU306_01975 [mcp], KU306_06685 [mcp], KU306_07355 [mcp], KU306_07360 [mcp], KU306_14110 [mcp], KU306_17030 [mcp], KU306_17720 [mcp]) + KU306_10810 [cheW]/KU306_17715 [cheW] activates KU306_10725 [cheY] and cheB by phosphorylation.
cheB inhibits KU306_01930 [mcp] group by demethylation.
KU306_10795 [cheR] activates KU306_01930 [mcp] group by methylation.

## Genes
KU306_01280: PstS family phosphate ABC transporter substrate-binding protein [K02040]
KU306_04090: substrate-binding domain-containing protein [K02040]
KU306_13960: PstS family phosphate ABC transporter substrate-binding protein [K02040]
KU306_00905: heme A synthase [K02259; EC 1.17.99.9]
KU306_12320: CoA ester lyase [K01644; EC 4.1.3.34]
KU306_00525: triphosphoribosyl-dephospho-CoA synthase [K05966; EC 2.4.2.52]
KU306_18420: molybdopterin-dependent oxidoreductase [K00370; EC 1.7.5.1, 1.7.99.-]
KU306_18415: respiratory nitrate reductase subunit beta [K00371; EC 1.7.5.1, 1.7.99.-]
KU306_05055: P-II family nitrogen regulator [K04751]
glnA (KU306_05860): type I glutamate--ammonia ligase [K01915; EC 6.3.1.2]
KU306_04775: TIGR00366 family protein [K02106]
KU306_08750: thiolase domain-containing protein [K00626; EC 2.3.1.9]
KU306_09720: thiolase family protein [K00626; EC 2.3.1.9]
KU306_18760: thiolase domain-containing protein [K00626; EC 2.3.1.9]
KU306_10795: protein-glutamate O-methyltransferase CheR [K00575; EC 2.1.1.80]
KU306_01930: extracellular solute-binding protein [K03406]
KU306_01975: methyl-accepting chemotaxis protein [K03406]
KU306_06685: HAMP domain-containing protein [K03406]
KU306_07355: methyl-accepting chemotaxis protein [K03406]
KU306_07360: PAS domain-containing protein [K03406]
KU306_14110: PAS domain-containing protein [K03406]
KU306_17030: methyl-accepting chemotaxis protein [K03406]
KU306_17720: methyl-accepting chemotaxis protein [K03406]
KU306_10810: chemotaxis protein CheW [K03408]
KU306_17715: chemotaxis protein CheW [K03408]
KU306_10800: chemotaxis protein CheA [K03407; EC 2.7.13.3]
KU306_10725: response regulator [K03413]
cheB (KU306_10805): chemotaxis-specific protein-glutamate methyltransferase CheB [K03412; EC 3.1.1.61, 3.5.1.44]
KU306_06900: cytochrome ubiquinol oxidase subunit I [K00425; EC 7.1.1.7]
KU306_06895: cytochrome d ubiquinol oxidase subunit II [K00426; EC 7.1.1.7]
wecB (KU306_17565): UDP-N-acetylglucosamine 2-epimerase (non-hydrolyzing) [K01791; EC 5.1.3.14]
KU306_17570: nucleotide sugar dehydrogenase [K02472; EC 1.1.1.336]
